Acetyl-CoA biosynthesis in Marinobacterium aestuarii

Class: Metabolic intermediate biosynthesis. Proteins placed by automatic annotation (unreviewed entries).

Sub-pathway: acetyl-CoA from acetate
Step 1 of 2: acetate kinase (EC 2.7.2.1). Genes: ackA (A8C75_17265, A0A1A9F2D6)
  acetate + ATP = acetyl phosphate + ADP [RHEA:11352]
